Organism: Xenopus tropicalis

Inferred computationally, by protein orthology, from the curated human pathway; names of forms and residue numbers follow that pathway's proteins.

Steps (the source gives no order):

Reaction 1: Dissociation of L13a from the 60s ribosomal subunit
Inputs: 60S ribosomal complex
Outputs: RPL13A + 60s ribosomal complex lacking L13a subunit
Compartment: cytosol
Where:
  60S ribosomal complex = complex of RPL13, rpl26l1, RPL11, RPL34, Ghost homologue of RPL5, RPL17, RPL31, Ghost homologue of RPL39,RPL39L, RPL10, RPL37, RPL35A, Ghost homologue of RPL35, Ghost homologue of RPL27A, RPL7A, RPL21, RPL10A, RPL36A, RPL18A, RPL18, RPL14, RPL15, Ghost homologue of RPL41, RPL28, RPL3,RPL3L, Ghost homologue of 28S rRNA, RPL32, RPL13A, RPL24, RPL19, RPL36, Ghost homologue of 5S rRNA, RPLP0, RPL38, RPL6, RPL29, Ghost homologue of RPL9, RPL8, RPL22,RPL22L1, rps27a(77-128), RPL27, RPL23, Ghost homologue of RPL37A, RPL12, RPL23A, RPL30, RPLP1, RPL4, Ghost homologue of 5.8S rRNA, RPL7, RPLP2
  RPL3,RPL3L = any of RPL3, RPL3L
  RPL22,RPL22L1 = any of RPL22, rpl22l1
  60s ribosomal complex lacking L13a subunit = complex of RPL13, rpl26l1, RPL11, RPL34, Ghost homologue of RPL5, RPL17, RPL31, Ghost homologue of RPL39,RPL39L, RPL10, RPL37, RPL35A, Ghost homologue of RPL35, Ghost homologue of RPL27A, RPL7A, RPL21, RPL10A, RPL36A, RPL18A, RPL18, RPL14, RPL15, Ghost homologue of RPL41, RPL28, RPL3,RPL3L, Ghost homologue of 28S rRNA, RPL32, RPL24, RPL19, RPL36, Ghost homologue of 5S rRNA, RPLP0, RPL38, RPL6, RPL29, Ghost homologue of RPL9, RPL8, RPL22,RPL22L1, rps27a(77-128), RPL27, RPL23, Ghost homologue of RPL37A, RPL12, RPL23A, RPL30, RPLP1, RPL4, Ghost homologue of 5.8S rRNA, RPL7, RPLP2
References, PMID: 14567916

Reaction 2: Association of phospho-L13a with GAIT element of Ceruloplasmin mRNA
Inputs: phospho-rpl13a + 43S: Ceruloplasmin mRNA:eIF4F:eIF4B:eIF4H:PABP
Outputs: phospho-L13a associated wth the 3' UTR GAIT element of ceruloplasmin mRNA within the translation initiation complex
Compartment: cytosol
Where:
  phospho-rpl13a: with phosphorylated residue
  43S: Ceruloplasmin mRNA:eIF4F:eIF4B:eIF4H:PABP = complex of PABPC1, eIF4F, 43S complex, EIF4B, Ghost homologue of EIF4H, Ghost homologue of Ceruloplasmin mRNA
  eIF4F = complex of EIF4E, eIF4A subunits complex, EIF4G1
  eIF4A subunits complex = complex of Ghost homologue of EIF4A2, Ghost homologue of EIF4A1
  43S complex = complex of ternary complex, eIF3 subunits complex, 40S ribosomal complex, Ghost homologue of EIF1AX
  ternary complex = complex of Met-tRNAi, eIF2:GTP
  eIF2:GTP = complex of GTP, EIF2S1:EIF2S2:EIF2S3
  EIF2S1:EIF2S2:EIF2S3 = complex of EIF2S3, EIF2S2, EIF2S1
  eIF3 subunits complex = complex of EIF3L, EIF3M, EIF3A, EIF3C, EIF3J, EIF3H, EIF3B, EIF3D, EIF3E, EIF3F, EIF3I, EIF3G, EIF3K
  40S ribosomal complex = complex of RPS6, Ghost homologue of RPS20, RPS24, RPS3, Ghost homologue of FAU, RPS10, Ghost homologue of RPS17, RPS23, RPS5, RPS8, RPS13, RPS14, Ghost homologue of RPS27A(77-156), RPS15A, RPS19, RPS29, RPS3A, RPS18, RPS26, RPS27, RPS7, RPSA, Ghost homologue of 18S rRNA, Ghost homologue of RPS9, RPS21, RPS4X, RPS25, RPS16, RPS12, RPS2(1-293), RPS28, RPS11, Ghost homologue of RPS15
  phospho-L13a associated wth the 3' UTR GAIT element of ceruloplasmin mRNA within the translation initiation complex = complex of phospho-rpl13a, 43S: Ceruloplasmin mRNA:eIF4F:eIF4B:eIF4H:PABP
References, PMID: 12588972, 14567916

Genes (88): eif2s1, eif2s2, eif2s3, eif3a, eif3b, eif3c, eif3d, eif3e, eif3f, eif3g, eif3h, eif3i, eif3j, eif3k, eif3l, eif3m, eif4b, eif4e, eif4g1, pabpc1, rpl10, rpl10a, rpl11, rpl12, rpl13, rpl13a, rpl14, rpl15, rpl17, rpl18, rpl18a, rpl19, rpl21, rpl22, rpl22l1, rpl23, rpl23a, rpl24, rpl26l1, rpl27, rpl28, rpl29, rpl3, rpl30, rpl31, rpl32, rpl34, rpl35a, rpl36, rpl36a, rpl37, rpl38, rpl3l, rpl4, rpl6, rpl7, rpl7a, rpl8, rplp0, rplp1, rplp2, rps10, rps11, rps12, rps13, rps14, rps15a, rps16, rps18, rps19, rps2, rps21, rps23, rps24, rps25, rps26, rps27, rps27a, rps28, rps29, rps3, rps3a, rps4x, rps5, rps6, rps7, rps8, rpsa

Name of the pathway: L13a-mediated translational silencing of Ceruloplasmin expression
Reactome R-XTR-156827

Parent pathway: Eukaryotic Translation Initiation

References, PMID: 11533233, 12588972, 9257859, 14567916